Carbon fixation pathways in prokaryotes - Venatoribacter cucullus
KEGG pathway vcw00720
Organism: Venatoribacter cucullus (Prokaryotes > Bacteria > other Gammaproteobacteria > Venatoribacter)
The steps and any description are KEGG's general ones. This genome's genes are matched to them by orthology.
Class: Metabolism > Energy metabolism

Phosphate acetyltransferase-acetate kinase pathway, acetyl-CoA => acetate (module M00579, complete in this genome):
(1) Acetyl-CoA <=> Acetyl phosphate. Acetyl-CoA + Orthophosphate <=> CoA + Acetyl phosphate (R00230, EC 2.3.1.8). Catalysed by phosphate acetyltransferase: GJQ55_07190; phosphate acetyltransferase: GJQ55_04895.
(2) Acetyl phosphate <=> Acetate. ATP + Acetate <=> ADP + Acetyl phosphate (R00315, EC 2.7.2.1). Catalysed by acetate kinase: GJQ55_04900.

Reductive citrate cycle (Arnon-Buchanan cycle) (module M00173, partly present):
(1) Acetyl-CoA => Pyruvate. Reaction R01196 or R10866. No gene is listed for this step.
(2) Pyruvate => Phosphoenolpyruvate. ATP + Pyruvate + H2O <=> AMP + Phosphoenolpyruvate + Orthophosphate (R00199, EC 2.7.9.2). Catalysed by pyruvate, water dikinase: ppsA (GJQ55_06530).
(3) Phosphoenolpyruvate => Oxaloacetate. Orthophosphate + Oxaloacetate <=> H2O + Phosphoenolpyruvate + CO2 (R00345, EC 4.1.1.31). Catalysed by phosphoenolpyruvate carboxylase: GJQ55_10035.
* Alternative to steps 2-3: Pyruvate => Oxaloacetate. ATP + Pyruvate + HCO3- <=> ADP + Orthophosphate + Oxaloacetate (R00344, EC 6.4.1.1). Catalysed by pyruvate carboxylase subunit A: GJQ55_11715; pyruvate carboxylase subunit B: oadA (GJQ55_11710).
(4) Oxaloacetate => (S)-Malate. Reaction R00342. No gene is listed for this step.
(5) (S)-Malate <=> Fumarate. (S)-Malate <=> Fumarate + H2O (R01082, EC 4.2.1.2). Catalysed by fumarate hydratase, class I: GJQ55_02585.
(6) Fumarate <=> Succinate. Quinone + Succinate <=> Hydroquinone + Fumarate (R02164, EC 1.3.5.1). Catalysed by succinate dehydrogenase flavoprotein subunit: GJQ55_05925; succinate dehydrogenase iron-sulfur subunit: sdhB (GJQ55_05930); succinate dehydrogenase cytochrome b subunit: sdhC (GJQ55_05915); succinate dehydrogenase membrane anchor subunit: sdhD (GJQ55_05920).
(7) Succinate => Succinyl-CoA. ATP + Succinate + CoA <=> ADP + Orthophosphate + Succinyl-CoA (R00405, EC 6.2.1.5). Catalysed by succinyl-CoA synthetase alpha subunit: sucD (GJQ55_05955); succinyl-CoA synthetase beta subunit: sucC (GJQ55_05950).
(8) Succinyl-CoA => 2-Oxoglutarate. Reaction R01197. No gene is listed for this step.
(9) 2-Oxoglutarate => Isocitrate. Isocitrate + NADP+ <=> 2-Oxoglutarate + CO2 + NADPH + H+ (R00267, EC 1.1.1.42). Catalysed by isocitrate dehydrogenase: GJQ55_06330.
(10) Isocitrate => cis-Aconitate. Isocitrate <=> cis-Aconitate + H2O (R01900, EC 4.2.1.3). Catalysed by aconitate hydratase: acnA (GJQ55_07390); aconitate hydratase 2 / 2-methylisocitrate dehydratase: GJQ55_07370, acnB (GJQ55_07395).
(11) cis-Aconitate => Citrate. Citrate <=> cis-Aconitate + H2O (R01325, EC 4.2.1.3). Catalysed by aconitate hydratase: acnA; aconitate hydratase 2 / 2-methylisocitrate dehydratase: GJQ55_07370, acnB.
(12) Citrate => (3S)-Citryl-CoA. Reaction R01322. No gene is listed for this step.
(13) (3S)-Citryl-CoA => Oxaloacetate + Acetyl-CoA. Reaction R00354. No gene is listed for this step.

Further reactions:
* Acetoacetyl-CoA => Acetyl-CoA. 2 Acetyl-CoA <=> CoA + Acetoacetyl-CoA (R00238, EC 2.3.1.9). Catalysed by acetyl-CoA C-acetyltransferase: GJQ55_08595, GJQ55_00775, GJQ55_02615, GJQ55_03375.
* 10-Formyltetrahydrofolate => 5,10-Methenyltetrahydrofolate. 5,10-Methenyltetrahydrofolate + H2O <=> 10-Formyltetrahydrofolate + H+ (R01655, EC 3.5.4.9). Catalysed by methylenetetrahydrofolate dehydrogenase (NADP+) / methenyltetrahydrofolate cyclohydrolase: folD (GJQ55_06170).
* 5,10-Methenyltetrahydrofolate => 5,10-Methylenetetrahydrofolate. 5,10-Methylenetetrahydrofolate + NADP+ <=> 5,10-Methenyltetrahydrofolate + NADPH (R01220, EC 1.5.1.5). Catalysed by methylenetetrahydrofolate dehydrogenase (NADP+) / methenyltetrahydrofolate cyclohydrolase: folD.
* 5,10-Methylenetetrahydrofolate => 5-Methyltetrahydrofolate. 5-Methyltetrahydrofolate + NAD+ <=> 5,10-Methylenetetrahydrofolate + NADH + H+ (R07168, EC 1.5.1.54). Catalysed by methylenetetrahydrofolate reductase (NADH): metF (GJQ55_12120).
* Acetate => Acetyl-CoA. ATP + Acetate + CoA <=> AMP + Diphosphate + Acetyl-CoA (R00235, EC 6.2.1.1). Catalysed by acetyl-CoA synthetase: acs (GJQ55_09015).

Modules complete in this genome:
* Phosphate acetyltransferase-acetate kinase pathway, acetyl-CoA => acetate (M00579)
